A KEGG organism pathway
Organism: Mycolicibacterium litorale (Prokaryotes > Bacteria > Actinomycetota > Mycolicibacterium)
Derived from the reference map by orthology, which does not show that the pathway is active here.
Only part of this genome's gene assignments is listed here.

[Reactions]
Digalactosylceramide => Galactosylceramide. Digalactosylceramide + H2O <=> Galactosylceramide + D-Galactose (R04019, EC 3.2.1.22). Catalysed by alpha-galactosidase: B1R94_22295.
alpha-D-Galactosyl-(1->4)-beta-D-galactosyl-(1->4)-beta-D-glucosyl-(1<->1)-ceramide => Lactosylceramide. alpha-D-Galactosyl-(1->4)-beta-D-galactosyl-(1->4)-beta-D-glucosyl-(1<->1)-ceramide + H2O <=> D-Galactose + Lactosylceramide (R03618, EC 3.2.1.22). Catalysed by alpha-galactosidase: B1R94_22295.

The pathway described above: Sphingolipid metabolism - Mycolicibacterium litorale
KEGG pathway mll00600
Class: Metabolism > Lipid metabolism
